# Peroxisome - Sphingobium sp. TKS
KEGG pathway spht04146
Organism: Sphingobium sp. TKS (Prokaryotes > Bacteria > Alphaproteobacteria > Sphingobium)
Derived from the reference map by orthology, which does not show that the pathway is active here.
Class: Cellular Processes > Transport and catabolism

Genes:
- K426_23859: L-carnitine dehydratase/bile acid-inducible protein F [K01796; EC 5.1.99.4]
- K426_00870: long-chain-fatty-acid--CoA ligase [K01897; EC 6.2.1.3]
- K426_07625: long-chain-fatty-acid--CoA ligase [K01897; EC 6.2.1.3]
- K426_12225: o-succinylbenzoate--CoA ligase [K01897; EC 6.2.1.3]
- K426_16095: AMP-dependent synthetase/ligase [K01897; EC 6.2.1.3]
- K426_16225: AMP-dependent synthetase and ligase [K01897; EC 6.2.1.3]
- K426_17035: AMP-dependent synthetase and ligase [K01897; EC 6.2.1.3]
- K426_17125: Long-chain-fatty-acid--CoA ligase [K01897; EC 6.2.1.3]
- K426_23409: AMP-dependent synthetase and ligase [K01897; EC 6.2.1.3]
- K426_00945: NADH pyrophosphatase [K03426; EC 3.6.1.22]
- K426_14810: isocitrate dehydrogenase [K00031; EC 1.1.1.42]
- K426_17095: hydroxymethylglutaryl-CoA lyase [K01640; EC 4.1.3.4]
- K426_28445: pyruvate carboxyltransferase [K01640; EC 4.1.3.4]
- K426_27850: catalase [K03781; EC 1.11.1.6]
- K426_07575: superoxide dismutase copper/zinc binding protein [K04565; EC 1.15.1.1]
- K426_19075: superoxide dismutase copper/zinc binding protein [K04565; EC 1.15.1.1]
- K426_03000: superoxide dismutase [K04564; EC 1.15.1.1]
- K426_05950: superoxide dismutase [K04564; EC 1.15.1.1]
